Organism: Callithrix jacchus

Receptors in cell-cell communication lists:
- ADGRA2: listed by ConnectomeDB2025; inferred from the human pair; PMID 30477585
- PTPRJ: listed by ConnectomeDB2025; inferred from the human pair; PMID 21813734

Ligand: SDC2